Gut microbiome atlas model msp_0487: Phenylalanine metabolism
Organism: unclassified Clostridiales 5 (metagenomic species pangenome msp_0487)
10 reactions.
The model file names no subsystems; reactions are grouped by the subsystem or pathway that their identifiers have in BiGG, VMH, KEGG or MetaCyc, so a group may be only a fragment of its pathway.

1. L-Phenylalanine:2-oxoglutarate aminotransferase (rxn00493), EC 2.6.1.1, 2.6.1.1, 2.6.1.9, 2.6.1.5, 2.6.1.57, 2.6.1.58, 2.6.1.9
   2-Oxoglutarate + L-Phenylalanine ⇌ L-Glutamate + Phenylpyruvate  (cytosol)

2. Phenylpyruvate:oxygen oxidoreductase (hydroxylating,decarboxylating) (rxn00999), EC 1.13.11.27
   O2 + Phenylpyruvate → CO2 + 2-Hydroxyphenylacetate  (cytosol)

3. Succinyl-CoA:acetyl-CoA C-acyltransferase (rxn00598), EC 2.3.1.16, 2.3.1.174
   CoA + 3-Oxoadipyl-CoA → Acetyl-CoA + Succinyl-CoA  (cytosol)

4. N-Benzoylglycine amidohydrolase (rxn01037), EC 3.5.1.32
   H2O + Hippurate ⇌ Glycine + Benzoate  (cytosol)

5. S-Adenosyl-L-methionine:caffeoyl-CoA 3-O-methyltransferase (rxn01426), EC 2.1.1.104
   S-Adenosyl-L-methionine + Caffeoyl-CoA → S-Adenosyl-homocysteine + H+ + Feruloyl-CoA  (cytosol)

6. Phenylpropanoate:NAD+ delta2-oxidoreductase (rxn01610), EC 1.3.1.31
   NADH + H+ + (E)-Cinnamate → NAD + Phenylpropanoate  (cytosol)

7. 3-phenylpropanoate,NADH:oxygen oxidoreductase (2,3-hydroxylating) (rxn04597), EC 1.14.12.19, 1.14.12.-
   NADH + O2 + H+ + Phenylpropanoate → NAD + cis-3-(3-carboxyethyl)-3,5-cyclohexadiene-1,2-diol  (cytosol)

8. Phenylglyoxylate:NAD+ oxidoreductase (rxn01772), EC 1.2.1.58
   NAD + CoA + Benzoylformate → NADH + CO2 + Benzoyl-CoA  (cytosol)

9. 2-phenylacetamide amidohydrolase (rxn01843), EC 3.5.1.4
   H2O + H+ + 2-Phenylacetamide ⇌ NH3 + PACT  (cytosol)

10. trans-Cinnamate,NADH:oxygen oxidoreductase (2,3-hydroxylating) (rxn04598), EC 1.14.12.19, 1.14.12.-
   NADH + O2 + H+ + (E)-Cinnamate → NAD + cis-3-(3-Carboxyethenyl)-3,5-cyclohexadiene-1,2-diol  (cytosol)